# Nemania sp. FL0916 v1.0 (NeFL0916_1)

Carbohydrate-active enzymes of this genome, by CAZy family (JGI protein ids).
Taxonomy ID: 1912656
Lineage: cellular organisms; Eukaryota; Opisthokonta; Fungi; Dikarya; Ascomycota; saccharomyceta; Pezizomycotina; leotiomyceta; sordariomyceta; Sordariomycetes; Xylariomycetidae; Xylariales; Xylariaceae; Nemania; unclassified Nemania
PMID: 34797921
Glycoside Hydrolases (GH) in 253 proteins; GlycosylTransferases (GT) in 86 proteins; Polysaccharide Lyases (PL) in 14 proteins; Carbohydrate Esterases (CE) in 25 proteins; Auxiliary Activitys (AA) in 100 proteins; Carbohydrate-Binding Modules (CBM) in 59 proteins

GH1 (1): 359946
GH2 (9): 586759; 591552; 68133; 13158; 532983; 470961; 557939; 62597; 269067
GH3 (14): 554567; 589492; 145053; 569776; 549348; 294276; 458496; 520499; 336306; 546555; 355645; 592655; 556065; 293990
GH5 (15): 571188; 449643; 423621; 382085; 106057; 315725; 399481; 561121; 170489; 563206; 509393; 447162; 347176; 559395; 588424
GH6 (2): 535102; 591598
GH7 (4): 552279; 575046; 193092; 157921
GH7+CBM1 (1): 551884
GH10 (1): 588085
GH10+CBM1 (1): 570310
GH11 (3): 512030; 343713; 89935
GH11+CBM1 (1): 287082
GH12 (3): 13592; 342118; 595402
GH13 (1): 564704
GH13+GH133 (1): 544683
GH15+CBM20 (2): 561542; 517325
GH16 (13): 548857; 536406; 576385; 228727; 574011; 205761; 268459; 551186; 556852; 546379; 589672; 318951; 290029
GH17 (7): 516180; 118943; 575685; 538149; 544631; 110214; 579139
GH18 (11): 227015; 594019; 598802; 236238; 306595; 295743; 367281; 512855; 49555; 517446; 95551
GH18+CBM1 (2): 587560; 593026
GH20 (2): 586447; 548678
GH25 (1): 183601
GH27 (1): 174371
GH27+CBM35 (1): 38487
GH28 (6): 11115; 539682; 573457; 583908; 305343; 588418
GH29 (1): 146545
GH30 (4): 587465; 582522; 556037; 591803
GH31 (6): 578522; 343748; 80921; 552760; 563637; 471114
GH32 (1): 599675
GH35 (1): 537456
GH36 (2): 542700; 585999
GH37 (3): 601426; 591568; 253322
GH38 (1): 544993
GH43 (7): 590518; 595580; 319737; 210388; 484920; 152619; 540388
GH43+CBM35 (2): 42438; 575876
GH43+CBM91 (3): 543662; 185594; 511948
GH43+CBMnc (3): 549314; 13638; 536727
GH43+GH43 (1): 547739
GH45 (3): 574532; 14139; 579685
GH47 (8): 511576; 568357; 36065; 288618; 573768; 579100; 597991; 590715
GH51 (2): 398855; 557428
GH53 (1): 587628
GH54+CBM42 (2): 574886; 568968
GH55 (6): 548052; 291357; 577267; 571871; 563123; 586738
GH62 (1): 343463
GH63 (1): 135856
GH64 (5): 345870; 72528; 598155; 169139; 566453
GH67 (1): 556340
GH71 (3): 225114; 564301; 552510
GH72 (3): 217337; 586021; 397296
GH72+CBM43 (2): 564470; 193586
GH74+CBM1 (1): 227715
GH75 (1): 492145
GH76 (10): 570822; 49394; 475074; 426427; 557288; 208402; 206851; 119047; 591550; 589478
GH78 (2): 589385; 584460
GH79 (4): 549779; 591762; 563879; 545938
GH81 (1): 600534
GH81+CBM92 (1): 591189
GH89 (1): 262838
GH92 (7): 577271; 397055; 110451; 563150; 134180; 292314; 558018
GH93 (3): 91110; 72716; 589606
GH94 (1): 592535
GH95 (2): 286286; 208709
GH105 (3): 528835; 456985; 268729
GH115 (2): 549831; 286918
GH125 (3): 452370; 91135; 563166
GH127 (1): 464558
GH128 (3): 552824; 593223; 549097
GH131 (1): 314200
GH131+CBM1 (1): 592024
GH132 (2): 249315; 204487
GH135 (1): 455026
GH142 (1): 494207
GH146 (2): 583404; 152484
GH152 (1): 585168
GH154 (1): 596080
GH184 (1): 557924
GHnc (6): 581272; 24390; 537771; 412857; 207867; 459493
GT1 (5): 549746; 535027; 150174; 138421; 574667
GT2 (13): 502315; 564663; 584325; 587209; 533654; 561061; 229929; 577734; 584237; 546055; 60387; 581830; 507681
GT3 (1): 570436
GT4 (5): 400283; 582712; 590858; 559530; 580155
GT8 (3): 533829; 532198; 578381
GT15 (6): 228023; 355416; 512685; 560181; 177368; 590907
GT17 (1): 528506
GT20 (2): 43021; 564541
GT21 (1): 566667
GT22 (4): 597806; 570999; 313758; 539672
GT24 (1): 550903
GT31 (1): 342939
GT32 (3): 6066; 589230; 592104
GT33 (1): 563012
GT34 (2): 559435; 228667
GT35 (1): 542138
GT39 (3): 532724; 231510; 535905
GT41 (1): 582056
GT48 (1): 336792
GT50 (1): 557313
GT57 (2): 282097; 555829
GT58 (1): 259082
GT59 (1): 548275
GT62 (3): 581275; 247111; 536650
GT66 (1): 528537
GT69 (1): 509683
GT71 (1): 551395
GT76 (1): 586754
GT90 (5): 47613; 540433; 192245; 357900; 561430
GT139 (1): 563820
GTnc (13): 435277; 560696; 118614; 593091; 586177; 571654; 489473; 514396; 5897; 267724; 592106; 553661; 53110
PL1 (6): 580258; 538310; 585923; 444912; 579008; 484498
PL3 (1): 400280
PL4 (3): 35130; 64987; 310280
PL7 (1): 169234
PL20 (1): 581844
PL26 (1): 535379
PL42 (1): 211055
CE1 (5): 553019; 551544; 504098; 551460; 128993
CE3 (1): 145512
CE4 (2): 541733; 452271
CE5 (4): 587083; 106745; 5286; 191647
CE5+CBM1 (1): 547844
CE8 (2): 11065; 528116
CE9 (1): 294353
CE12 (2): 569813; 557894
CE15 (2): 592606; 368077
CE16 (2): 580070; 587038
CEnc (1): 275617
CEnc+CEnc (1): 580445
AA1 (12): 334818; 186907; 546592; 223551; 445854; 379302; 349408; 567827; 576574; 41828; 516297; 586171
AA2 (1): 587516
AA3 (36): 582025; 98167; 591623; 598454; 552208; 272125; 162590; 547363; 578859; 540746; 338364; 557807; 596553; 601825; 599654; 545932; 158953; 552217; 588632; 601314; 544751; 15011; 567789; 572306; 215698; 190052; 552885; 543719; 595590; 381833; 359319; 496988; 93940; 581072; 568466; 426749
AA4 (3): 537735; 204195; 525605
AA5 (1): 514127
AA6 (1): 586301
AA7 (2): 28316; 520882
AA8 (3): 601793; 43840; 146362
AA8+AA3 (1): 591243
AA8+AA3+CBM1 (1): 585555
AA9 (23): 594946; 564145; 145540; 62761; 576159; 65878; 368069; 590940; 592669; 592027; 55408; 577749; 564367; 399506; 527648; 594679; 475663; 98813; 163849; 581725; 584225; 574050; 588972
AA9+CBM1 (3): 591092; 532321; 72464
AA11 (3): 527500; 123329; 342900
AA12 (3): 590843; 66888; 355549
AA14 (1): 555396
AA16 (2): 307028; 483784
AAnc (1): 449886
CBM1 (2): 539667; 366985
CBM1+GH43+CBM91 (1): 557821
CBM1+GH5 (2): 478311; 215327
CBM1+GH6 (1): 384109
CBM13 (1): 558949
CBM18+CBM18+GH18 (2): 601742; 593279
CBM18+CBM18+GH18+CBM18+CBM18 (1): 570207
CBM18+CBM18+GH18+CBM18+CBM18+CBM18 (1): 565013
CBM18+CE4+CBM18+CBM18 (1): 598205
CBM18+GH16 (1): 555326
CBM18+GH18 (1): 596055
CBM21 (1): 592228
CBM32+AA5 (1): 244537
CBM35+GH26 (1): 563752
CBM48 (2): 178348; 540791
CBM48+GH13 (1): 538796
CBM50 (2): 73368; 582718
CBM50+CBM50 (2): 582769; 601740
CBM50+CBM50+CBM18+GH18 (1): 198511
CBM50+CBM50+CBM50 (2): 590888; 596051
CBM52 (1): 242486
CBMnc (1): 573937